Pathway: Novobiocin biosynthesis - Hydrocurvibacter sulfurireducens
KEGG pathway hsj00401
Organism: Hydrocurvibacter sulfurireducens (Prokaryotes > Bacteria > Campylobacterota > Hydrocurvibacte)
Projected from a reference pathway through KEGG orthologs, so not all of it need apply to this organism.
Only part of this genome's gene assignments is listed here.
Class: Metabolism > Biosynthesis of other secondary metabolites

## Reactions
L-Tyrosine <=> 3-(4-Hydroxyphenyl)pyruvate. L-Tyrosine + 2-Oxoglutarate <=> 3-(4-Hydroxyphenyl)pyruvate + L-Glutamate (R00734, EC 2.6.1.9). Catalysed by histidinol-phosphate aminotransferase: hisC (WCY03_03230).
